# Carbon fixation pathways in prokaryotes - Haloferax gibbonsii
KEGG pathway hgi00720
Organism: Haloferax gibbonsii (Prokaryotes > Archaea > Methanobacteriota > Haloferax)
Derived from the reference map by orthology, which does not show that the pathway is active here.
Only part of this genome's gene assignments is listed here.
Class: Metabolism > Energy metabolism

Carbon fixation is an important pathway for autotrophs living in various environments. Plants and cyanobacteria fix CO2 as organic compounds using solar energy mainly by the reductive pentose phosphate cycle (also called Calvin cycle, Calvin-Benson cycle, or Calvin-Benson-Bassham cycle). There are, at least, five additional carbon fixation pathways known to exist in autotrophic bacteria and archaea, which differ in reducing compounds, energy source, and oxygen sensitivity of enzymes. (i) The reductive citric acid cycle (Arnon-Buchanan cycle) is found in microaerophiles and anaerobes, such as green sulfur bacteria. In one complete turn of this cycle, four molecules of CO2 are fixed by the enzymes that are sensitive to oxygen, resulting in the production of one molecule of oxaloacetate, which is itself an intermediate of the cycle. (ii) The reductive acetyl-CoA pathway (Wood-Ljungdahl pathway) is found in strictly anaerobic bacteria and archaea (Proteobacteria, Planctomycetes, Spirochaetes, and Euryarchaeota), some of which are methane-forming. A bifunctional enzyme, carbon monoxide dehydrogenase/acetyl-CoA synthase, catalyzes the reactions from CO2 to CO and from CO2 to a methyl group, and then to generate acetyl-CoA. (iii) The 3-hydroxypropionate bicycle is found in some green non-sulphur bacteria of the family Chloroflexaceae. In one complete turn of this bicycle, three molecules of bicarbonate are converted into one molecule of pyruvate. In addition, this bicycle provides the secondary benefit of useful intermediates for biosynthesis: acetyl-CoA, glyoxylate, and succinyl-CoA. (iv) The hydroxypropionate-hydroxybutyrate cycle is found in aerobic Crenarchaeota, Acidianus, Metallosphaera, and Sulfolobales. Some of the intermediates and the carboxylation reactions are the same as in the 3-hydroxypropionate bicycle. One complete turn of this cycle generates two molecules of acetyl-CoA, one of which is reutilized in the the cycle and the other is removed for cell material biosynthesis. (v) The dicarboxylate-hydroxybutyrate cycle was named after its intermediates: succinate (a kind of dicarboxylate) and hydroxybutyrate. This cycle has been found only in Ignicoccus hospitals, a strictly anaerobic hyperthermophilic archaea. Recent genome study suggests that this cycle may exist in Desulfurococcales (to which Ignicoccus belongs) and Thermoproteales (a taxon close to the origin of archaea). The first half of the cycle, from acetyl-CoA to succinate-CoA, corresponds to the reductive citric acid cycle and the latter half of the cycle, from succinate-CoA to two molecules of acetyl-CoA, corresponds to the hydroxypropionate-hydroxybutyrate cycle.

## Reductive citrate cycle (Arnon-Buchanan cycle) (module M00173, partly present)
Step 1: Acetyl-CoA => Pyruvate. 2 Reduced ferredoxin + Acetyl-CoA + CO2 + 2 H+ <=> 2 Oxidized ferredoxin + Pyruvate + CoA (R01196, EC 1.2.7.1, 1.2.7.11). Catalysed by pyruvate ferredoxin oxidoreductase alpha subunit: ABY42_06380; pyruvate ferredoxin oxidoreductase beta subunit: ABY42_06375; 2-oxoglutarate/2-oxoacid ferredoxin oxidoreductase subunit alpha: ABY42_04265; 2-oxoglutarate/2-oxoacid ferredoxin oxidoreductase subunit beta: ABY42_04260.
Step 2: Pyruvate => Phosphoenolpyruvate. ATP + Pyruvate + H2O <=> AMP + Phosphoenolpyruvate + Orthophosphate (R00199, EC 2.7.9.2). Catalysed by pyruvate, water dikinase: ABY42_03885.
Step 3: Phosphoenolpyruvate => Oxaloacetate. Orthophosphate + Oxaloacetate <=> H2O + Phosphoenolpyruvate + CO2 (R00345, EC 4.1.1.31). Catalysed by phosphoenolpyruvate carboxylase: ABY42_13155.
Step 4: Oxaloacetate => (S)-Malate. (S)-Malate + NAD+ <=> Oxaloacetate + NADH + H+ (R00342, EC 1.1.1.37). Catalysed by malate dehydrogenase: ABY42_15005.
Step 5: (S)-Malate <=> Fumarate. (S)-Malate <=> Fumarate + H2O (R01082, EC 4.2.1.2). Catalysed by fumarate hydratase, class II: aspA (ABY42_14445).
Step 6: Fumarate <=> Succinate. Quinone + Succinate <=> Hydroquinone + Fumarate (R02164, EC 1.3.5.1). Catalysed by succinate dehydrogenase flavoprotein subunit: ABY42_14065; succinate dehydrogenase iron-sulfur subunit: ABY42_14070.
Step 7: Succinate => Succinyl-CoA. ATP + Succinate + CoA <=> ADP + Orthophosphate + Succinyl-CoA (R00405, EC 6.2.1.5). Catalysed by succinyl-CoA synthetase alpha subunit: ABY42_12320; succinyl-CoA synthetase beta subunit: sucC (ABY42_12325).
Step 8: Succinyl-CoA => 2-Oxoglutarate. 2 Reduced ferredoxin + Succinyl-CoA + CO2 + 2 H+ <=> 2 Oxidized ferredoxin + 2-Oxoglutarate + CoA (R01197, EC 1.2.7.11, 1.2.7.3). Catalysed by 2-oxoglutarate/2-oxoacid ferredoxin oxidoreductase subunit alpha: ABY42_04265; 2-oxoglutarate/2-oxoacid ferredoxin oxidoreductase subunit beta: ABY42_04260.
Step 9: 2-Oxoglutarate => Isocitrate. Isocitrate + NADP+ <=> 2-Oxoglutarate + CO2 + NADPH + H+ (R00267, EC 1.1.1.42). Catalysed by isocitrate dehydrogenase: ABY42_12980.
Step 10: Isocitrate => cis-Aconitate. Isocitrate <=> cis-Aconitate + H2O (R01900, EC 4.2.1.3). Catalysed by aconitate hydratase: ABY42_02480, ABY42_09530.
Step 11: cis-Aconitate => Citrate. Citrate <=> cis-Aconitate + H2O (R01325, EC 4.2.1.3). Catalysed by aconitate hydratase: ABY42_02480, ABY42_09530.
Step 12: Citrate => (3S)-Citryl-CoA. Reaction R01322.
Step 13: (3S)-Citryl-CoA => Oxaloacetate + Acetyl-CoA. Reaction R00354.

## Dicarboxylate-hydroxybutyrate cycle (module M00374, partly present)
Step 1: Acetyl-CoA => Pyruvate. Reaction R01196 (ABY42_06380, ABY42_06375, ABY42_04265, ABY42_04260), as in step 1 of module M00173.
Step 2: Pyruvate => Phosphoenolpyruvate. Reaction R00199 (ABY42_03885), as in step 2 of module M00173.
Step 3: Phosphoenolpyruvate => Oxaloacetate. Reaction R00345 (ABY42_13155), as in step 3 of module M00173.
Step 4: Oxaloacetate => (S)-Malate. Reaction R00342 (ABY42_15005), as in step 4 of module M00173.
Step 5: (S)-Malate <=> Fumarate. Reaction R01082 (aspA), as in step 5 of module M00173.
Step 6: Fumarate <=> Succinate. Reaction R02164 (ABY42_14065, ABY42_14070), as in step 6 of module M00173.
Step 7: Succinate => Succinyl-CoA. Reaction R00405 (ABY42_12320, sucC), as in step 7 of module M00173.
Step 8: Succinyl-CoA => Succinate semialdehyde. Reaction R09280.
Step 9: Succinate semialdehyde => 4-Hydroxybutanoic acid. Reaction R09281.
Step 10: 4-Hydroxybutanoic acid => 4-Hydroxybutyryl-CoA. Reaction R09279.
Step 11: 4-Hydroxybutyryl-CoA => Crotonoyl-CoA. Reaction R10782.
Step 12: Crotonoyl-CoA => (S)-3-Hydroxybutanoyl-CoA. (S)-3-Hydroxybutanoyl-CoA <=> Crotonoyl-CoA + H2O (R03026, EC 4.2.1.17). Catalysed by enoyl-CoA hydratase / 3-hydroxyacyl-CoA dehydrogenase: ABY42_14100.
Step 13: (S)-3-Hydroxybutanoyl-CoA => Acetoacetyl-CoA. (S)-3-Hydroxybutanoyl-CoA + NAD+ <=> Acetoacetyl-CoA + NADH + H+ (R01975, EC 1.1.1.35). Catalysed by enoyl-CoA hydratase / 3-hydroxyacyl-CoA dehydrogenase: ABY42_14100.
Step 14: Acetoacetyl-CoA => Acetyl-CoA. 2 Acetyl-CoA <=> CoA + Acetoacetyl-CoA (R00238, EC 2.3.1.9). Catalysed by acetyl-CoA C-acetyltransferase: ABY42_04005, ABY42_04960, ABY42_17430.

## Further reactions
* (S)-Methylmalonyl-CoA => (R)-Methylmalonyl-CoA. (R)-Methylmalonyl-CoA <=> (S)-Methylmalonyl-CoA (R02765, EC 5.1.99.1). Catalysed by methylmalonyl-CoA/ethylmalonyl-CoA epimerase: ABY42_06745, ABY42_17410.
* (R)-Methylmalonyl-CoA <=> Succinyl-CoA (R00833, EC 5.4.99.2). Catalysed by methylmalonyl-CoA mutase, N-terminal domain: ABY42_04290, ABY42_06765; methylmalonyl-CoA mutase, C-terminal domain: ABY42_03985.
* 10-Formyltetrahydrofolate => 5,10-Methenyltetrahydrofolate. 5,10-Methenyltetrahydrofolate + H2O <=> 10-Formyltetrahydrofolate + H+ (R01655, EC 3.5.4.9). Catalysed by methylenetetrahydrofolate dehydrogenase (NADP+) / methenyltetrahydrofolate cyclohydrolase: ABY42_14235.
* 5,10-Methenyltetrahydrofolate => 5,10-Methylenetetrahydrofolate. 5,10-Methylenetetrahydrofolate + NADP+ <=> 5,10-Methenyltetrahydrofolate + NADPH (R01220, EC 1.5.1.5). Catalysed by methylenetetrahydrofolate dehydrogenase (NADP+) / methenyltetrahydrofolate cyclohydrolase: ABY42_14235.
* Acetate => Acetyl-CoA. ATP + Acetate + CoA <=> AMP + Diphosphate + Acetyl-CoA (R00235, EC 6.2.1.1). Catalysed by acetyl-CoA synthetase: ABY42_04295, ABY42_06040, ABY42_07725, ABY42_18265, ABY42_18275.
